Acetyl-CoA biosynthesis in Colwellia chukchiensis

Class: Metabolic intermediate biosynthesis. Proteins placed by automatic annotation (unreviewed entries).

Sub-pathway: acetyl-CoA from acetate
Step 1 of 2: acetate kinase (EC 2.7.2.1). Genes: ackA (SAMN05216262_10864, A0A1H7NSK1)
  acetate + ATP = acetyl phosphate + ADP [RHEA:11352]
Step 2 of 2: phosphate acetyltransferase (EC 2.3.1.8). Genes: SAMN05216262_10863 (A0A1H7NRE5)
  acetyl-CoA + phosphate = acetyl phosphate + CoA [RHEA:19521]
